Organism: Jeotgalicoccus saudimassiliensis. Proteins placed by automatic annotation (unreviewed entries).

Member: glycine hydroxymethyltransferase (EC 2.1.2.1). Genes: glyA (BN1048_02034, A0A078MAP9)
  (6R)-5,10-methylene-5,6,7,8-tetrahydrofolate + glycine + H2O = (6S)-5,6,7,8-tetrahydrofolate + L-serine [RHEA:15481]
Member: formate--tetrahydrofolate ligase (EC 6.3.4.3). Genes: fhs (BN1048_01122, A0A078M658)
  (6S)-5,6,7,8-tetrahydrofolate + formate + ATP = (6R)-10-formyltetrahydrofolate + ADP + phosphate [RHEA:20221]
Member: methenyltetrahydrofolate cyclohydrolase (EC 3.5.4.9); methylenetetrahydrofolate dehydrogenase (NADP(+)) (EC 1.5.1.5). Genes: folD_1 (BN1048_00382, A0A078LVQ0), folD_2 (BN1048_02209, A0A078MGK5)
  (6R)-5,10-methenyltetrahydrofolate + H2O = (6R)-10-formyltetrahydrofolate + H(+) [RHEA:23700]
  (6R)-5,10-methylene-5,6,7,8-tetrahydrofolate + NADP(+) = (6R)-5,10-methenyltetrahydrofolate + NADPH [RHEA:22812]

Pathway: tetrahydrofolate interconversion (one-carbon metabolism) in Jeotgalicoccus saudimassiliensis.
